Protein lipoylation via endogenous pathway in Modicisalibacter xianhensis

Class: Protein modification. Proteins placed by automatic annotation (unreviewed entries).

Sub-pathway: protein N(6)-(lipoyl)lysine from octanoyl-[acyl-carrier-protein]
Step 1 of 2: lipoyl(octanoyl) transferase (EC 2.3.1.181). Genes: lipB (SAMN04487959_10793, A0A1I3BS77)
  octanoyl-[ACP] + L-lysyl-[protein] = N(6)-octanoyl-L-lysyl-[protein] + holo-[ACP] + H(+) [RHEA:17665]
Step 2 of 2: lipoyl synthase (EC 2.8.1.8). Genes: lipA (SAMN04487959_10794, A0A1I3BSG9)
  [[Fe-S] cluster scaffold protein carrying a second [4Fe-4S](2+) cluster] + N(6)-octanoyl-L-lysyl-[protein] + 2 oxidized [2Fe-2S]-[ferredoxin] + 2 S-adenosyl-L-methionine + 4 H(+) = [[Fe-S] cluster scaffold protein] + N(6)-[(R)-dihydrolipoyl]-L-lysyl-[protein] + 4 Fe(3+) + 2 hydrogen sulfide + 2 5'-deoxyadenosine + 2 L-methionine + 2 reduced [2Fe-2S]-[ferredoxin] [RHEA:16585]
